EMBL GEMs Wenyingzhuangia fucanilytica CZ1127: genome-scale metabolic model of Wenyingzhuangia fucanilytica CZ1127
Built automatically with CarveMe from the RefSeq genome (Machado et al. 2018, PMID 30192979).

The model has 1292 reactions, 992 metabolites and 541 genes. Metabolites by compartment: cytosol 734, periplasm 141, extracellular space 117.
The model file names no subsystems; reactions are grouped by the subsystem or pathway that their identifiers have in BiGG, VMH, KEGG or MetaCyc, so a group may be only a fragment of its pathway.

Subsystems (reactions, genes):
- Exchange and demand reactions: 118, 0
- Cofactor and Prosthetic Group Biosynthesis: 117, 96
- Cell Envelope Biosynthesis: 105, 30
- Nucleotide Salvage Pathway: 87, 39
- Alternate Carbon Metabolism: 72, 55
- Glycerophospholipid metabolism: 69, 5
- Transport, Inner Membrane: 66, 22
- Transport, Outer Membrane Porin: 66, 5
- Membrane Lipid Metabolism: 41, 18
- Transport: 38, 23
- Murein Recycling: 28, 11
- Transport, extracellular: 28, 14
- Purine and Pyrimidine Biosynthesis: 23, 21
- Arginine and proline metabolism: 21, 23
- Tyrosine, Tryptophan, and Phenylalanine Metabolism: 20, 19
- Inorganic Ion Transport and Metabolism: 20, 13
- Glycolysis / Gluconeogenesis: 20, 19
- Valine, leucine, and isoleucine metabolism: 17, 14
- Lipopolysaccharide Biosynthesis / Recycling: 15, 14
- Reactions with no subsystem: 14, 10
- Citric Acid Cycle: 13, 15
- Methionine Metabolism: 13, 13
- Threonine and Lysine Metabolism: 13, 10
- Cysteine Metabolism: 11, 17
- Histidine metabolism: 11, 9
- Folate Metabolism: 11, 9
- Pentose phosphate pathway: 11, 10
- Transport, Outer Membrane: 10, 4
- Nitrogen metabolism: 10, 7
- Murein Biosynthesis: 9, 4
- Amino acids and related molecules: 8, 3
- Lipids: 7, 6
- Oxidative Phosphorylation: 7, 11
- Pyruvate metabolism: 6, 5
- Lysine metabolism: 6, 4
- Glycine and Serine Metabolism: 6, 8
- Xylan Metabolism: 6, 3
- NAD Metabolism: 6, 4
- Aromatic Compounds Degradation, B Ketoadipate pathway: 5, 1
- 4 hydroxyphenylacetate catabolism: 5, 1
- Alanine and Aspartate Metabolism: 5, 6
- Valine, leucine and isoleucine degradation: 5, 3
- PHAs Metabolism: 4, 1
- Vitamins and Cofactor Biosynthesis: 4, 4
- Lysine biosynthesis: 4, 3
- Amino Acid Metabolism: 4, 4
- Methylglyoxal Metabolism: 4, 3
- Central Metabolism: 4, 7
- Glutamate metabolism: 4, 4
- Anaplerotic Reactions: 4, 6
- Riboflavin metabolism: 3, 3
- Nucleotides and nucleic acids: 3, 2
- Nucleotide Metabolism: 3, 3
- Pyrimidine metabolism: 3, 2
- Fatty Acid Metabolism: 3, 0
- Galactose metabolism: 3, 1
- Fatty Acid Degradation: 2, 2
- Nucleotides: 2, 3
- TCA cycle: 2, 3
- Starch and sucrose metabolism: 2, 2
- Butanoate metabolism: 2, 4
- Purine metabolism: 2, 2
- Glucan Metabolism: 2, 3
- Fatty acid synthesis: 2, 2
- Laminarine Metabolism: 2, 3
- Carbohydrates and related molecules: 2, 1
- Sulfur metabolism: 2, 0
- Biomass and maintenance functions: 2, 3
- Gluconeogenesis: 2, 1
- Respiration: 2, 1
- Glycine, serine, alanine, and threonine metabolism: 2, 1
- Ubiquinone and other terpenoid-quinone biosynthesis: 1, 1
- Aminosugars metabolism: 1, 0
- Coenzymes and prosthetic groups: 1, 1
- IMP Biosynthesis: 1, 2
- Glycerolipid metabolism: 1, 2
- Phenylalanine, tyrosine and tryptophan biosynthesis: 1, 2
- Transport, ABC system: 1, 0
- Alternate Carbon and Nitrogen source, Amines and Polyamines Metabolism: 1, 1
- Redox Metabolism: 1, 0
- Other Amino Acid Metabolism: 1, 1
- Folate biosynthesis: 1, 2
- UTP/CTP de novo Synthesis: 1, 1
- Tetrahydrobiopterin: 1, 1
- Fatty acid activation: 1, 1
- Energy Metabolism: 1, 0
- Putative Transporters: 1, 0
- Glycine, serine and threonine metabolism: 1, 0
- One carbon pool by folate: 1, 2
- Glyoxylate Metabolism: 1, 0
- Glyoxylate and dicarboxylate metabolism: 1, 1
- Glutathione metabolism: 1, 1
- Tyrosine metabolism: 1, 1
- Fatty acid elongation: 1, 2
- Respiratory chain: 1, 1
- Polyprenyl Metabolism: 1, 0
- Inositol phosphate metabolism: 1, 0
- Wood Ljungadhl Pathway: 1, 0
- Other: 1, 0
- Nitrite metabolism: 1, 1
- Photorespiration/Glyoxylate Degredation: 1, 1
- Aromatic Acid Breakdown: 1, 1
- Homogentisate Pathway: 1, 0
- Vitamin B6 metabolism: 1, 1
- Pyridoxine Metabolism: 1, 1
- Alternate Carbon source: 1, 0
- Fructose and mannose metabolism: 1, 2
- Secondary transporters: 1, 0
- Oxidoreduction of electron transfer metabolites: 1, 1
- SUCC transport: 1, 1
- Lipopolysaccharide biosynthesis: 1, 0
- Cofactor and Prosthetic Group Metabolism: 1, 3
- Aminosugar metabolism: 1, 3
- UREA CYCLE: 1, 0

Biomass reaction Biomass reaction: 0.000215957 10-Formyltetrahydrofolate + 0.497466 L-Alanine + 0.000215957 S-Adenosyl-L-methionine + 0.286451 L-Arginine + 0.233442 L-Asparagine + 0.233442 L-Aspartate + 52.4155 ATP + 0.00504062 Calcium + 0.00504062 Chloride + 0.000557809 Coenzyme A + 9.68419e-05 Co2+ + 0.129292 CTP + 0.000686609 Cu2+ + 0.0886878 L-Cysteine + 0.0253397 DATP + 0.0261638 DCTP + 0.0261638 DGTP + 0.0253397 DTTP + 0.000215957 Flavin adenine dinucleotide oxidized + 0.00650293 Fe2+ + 0.00756142 Fe3+ + 0.254849 L-Glutamine + 0.254849 L-Glutamate + 0.59329 Glycine + 0.208303 GTP + 47.0666 H2O + 0.0917461 L-Histidine + 0.281354 L-Isoleucine + 0.189029 Potassium + 0.436303 L-Leucine + 0.332324 L-Lysine + 0.148832 L-Methionine + 0.00840103 Magnesium + 0.000215957 5,10-Methylenetetrahydrofolate + 0.000669178 Mn2+ + 9.68419e-05 Menaquinol 8 + 0.00177318 Nicotinamide adenine dinucleotide + 0.000432883 Nicotinamide adenine dinucleotide phosphate + 0.179414 L-Phenylalanine + 0.214074 L-Proline + 0.000215957 Pyridoxal 5'-phosphate + 0.000215957 Riboflavin + 0.208977 L-Serine + 0.004201 Sulfate + 0.000215957 5,6,7,8-Tetrahydrofolate + 0.000215957 Thiamine diphosphate + 0.245675 L-Threonine + 0.0550478 L-Tryptophan + 0.133541 L-Tyrosine + 0.0968419 Undecaprenyl-diphospho-N-acetylmuramoyl-(N-acetylglucosamine)-L-ala-D-glu-meso-2,6-diaminopimeloyl-D-ala-D-ala + 0.139553 UTP + 0.409798 L-Valine + 0.000330231 Zinc => 52.2462 ADP + 52.2462 H+ + 52.242 Phosphate + 0.749462 Diphosphate